One subsystem of AGORA2 Bacteroides acidifaciens ERR2221207, a genome-scale metabolic model of Bacteroides acidifaciens ERR2221207, version 2.01: 4 reactions and 31 genes.

1. UTP-Glucose-1-Phosphate Uridylyltransferase, EC 2.7.7.9
   D-Glucose 1-phosphate + H+ + UTP ⇌ Diphosphate + UDPglucose  (cytosol)

2. UDPglucose 4-Epimerase, EC 5.1.3.2
   UDPglucose ⇌ UDP-D-galactose(2-)  (cytosol)
   Genes: ERR2221207.contigs.RAST.CDS.849 or ERR2221207.contigs.RAST.CDS.931 or ERR2221207.contigs.RAST.CDS.3161 or ERR2221207.contigs.RAST.CDS.2394 or ERR2221207.contigs.RAST.CDS.1903

3. b-galactosidase, EC 3.2.1.23
   H2O + Lactose → D-Galactose + D-glucose  (cytosol)
   Genes: ERR2221207.contigs.RAST.CDS.4069 or ERR2221207.contigs.RAST.CDS.1130 or ERR2221207.contigs.RAST.CDS.3317 or ERR2221207.contigs.RAST.CDS.2354 or ERR2221207.contigs.RAST.CDS.3327 or ERR2221207.contigs.RAST.CDS.3555 or ERR2221207.contigs.RAST.CDS.2219 or ERR2221207.contigs.RAST.CDS.3218 or ERR2221207.contigs.RAST.CDS.3311 or ERR2221207.contigs.RAST.CDS.3319 or ERR2221207.contigs.RAST.CDS.3320 or ERR2221207.contigs.RAST.CDS.1565 or ERR2221207.contigs.RAST.CDS.3553 or ERR2221207.contigs.RAST.CDS.3580 or ERR2221207.contigs.RAST.CDS.4046 or ERR2221207.contigs.RAST.CDS.65 or ERR2221207.contigs.RAST.CDS.2079 or ERR2221207.contigs.RAST.CDS.515 or ERR2221207.contigs.RAST.CDS.1131 or ERR2221207.contigs.RAST.CDS.3581 or ERR2221207.contigs.RAST.CDS.1129 or ERR2221207.contigs.RAST.CDS.3318 or ERR2221207.contigs.RAST.CDS.3354 or ERR2221207.contigs.RAST.CDS.3602 or ERR2221207.contigs.RAST.CDS.688

4. Galactokinase, EC 2.7.1.6
   ATP + D-Galactose → ADP + D-galactopyranose 1-phosphate + H+  (cytosol)
   Genes: ERR2221207.contigs.RAST.CDS.3085

Genes: ERR2221207.contigs.RAST.CDS.3085, ERR2221207.contigs.RAST.CDS.4069, ERR2221207.contigs.RAST.CDS.1130, ERR2221207.contigs.RAST.CDS.3317, ERR2221207.contigs.RAST.CDS.2354, ERR2221207.contigs.RAST.CDS.3327, ERR2221207.contigs.RAST.CDS.3555, ERR2221207.contigs.RAST.CDS.2219, ERR2221207.contigs.RAST.CDS.3218, ERR2221207.contigs.RAST.CDS.3311, ERR2221207.contigs.RAST.CDS.3319, ERR2221207.contigs.RAST.CDS.3320, ERR2221207.contigs.RAST.CDS.1565, ERR2221207.contigs.RAST.CDS.3553, ERR2221207.contigs.RAST.CDS.3580, ERR2221207.contigs.RAST.CDS.4046, ERR2221207.contigs.RAST.CDS.65, ERR2221207.contigs.RAST.CDS.2079, ERR2221207.contigs.RAST.CDS.515, ERR2221207.contigs.RAST.CDS.1131, ERR2221207.contigs.RAST.CDS.3581, ERR2221207.contigs.RAST.CDS.1129, ERR2221207.contigs.RAST.CDS.3318, ERR2221207.contigs.RAST.CDS.3354, ERR2221207.contigs.RAST.CDS.3602, ERR2221207.contigs.RAST.CDS.688, ERR2221207.contigs.RAST.CDS.849, ERR2221207.contigs.RAST.CDS.931, ERR2221207.contigs.RAST.CDS.3161, ERR2221207.contigs.RAST.CDS.2394, ERR2221207.contigs.RAST.CDS.1903

Subsystem: Galactose metabolism